Pathway: Riboflavin metabolism - Chlamydia buteonis
KEGG pathway cbue00740
Organism: Chlamydia buteonis (Prokaryotes > Bacteria > Chlamydiota > Chlamydia)
Genes are placed on KEGG's reference pathway by orthology. The organism may not use every step.
Class: Metabolism > Metabolism of cofactors and vitamins

[Riboflavin biosynthesis, plants and bacteria, GTP => riboflavin/FMN/FAD (module M00125, partly present)]
(1) GTP => 2,5-Diamino-6-(5-phospho-D-ribosylamino)pyrimidin-4(3H)-one. GTP + 4 H2O <=> Formate + 2,5-Diamino-6-(5-phospho-D-ribosylamino)pyrimidin-4(3H)-one + 2 Orthophosphate (R00425, EC 3.5.4.25). Catalysed by 3,4-dihydroxy 2-butanone 4-phosphate synthase / GTP cyclohydrolase II: HBN95_01075.
(2) 2,5-Diamino-6-(5-phospho-D-ribosylamino)pyrimidin-4(3H)-one => 5-Amino-6-(5'-phosphoribosylamino)uracil. 2,5-Diamino-6-(5-phospho-D-ribosylamino)pyrimidin-4(3H)-one + H2O <=> 5-Amino-6-(5'-phosphoribosylamino)uracil + Ammonia (R03459, EC 3.5.4.26). Catalysed by diaminohydroxyphosphoribosylaminopyrimidine deaminase / 5-amino-6-(5-phosphoribosylamino)uracil reductase: ribD (HBN95_01070).
(3) 5-Amino-6-(5'-phosphoribosylamino)uracil => 5-Amino-6-(5'-phospho-D-ribitylamino)uracil. 5-Amino-6-(5'-phospho-D-ribitylamino)uracil + NADP+ <=> 5-Amino-6-(5'-phosphoribosylamino)uracil + NADPH + H+ (R03458, EC 1.1.1.193). Catalysed by diaminohydroxyphosphoribosylaminopyrimidine deaminase / 5-amino-6-(5-phosphoribosylamino)uracil reductase: ribD.
(4) 5-Amino-6-(5'-phospho-D-ribitylamino)uracil => 5-Amino-6-(1-D-ribitylamino)uracil. Reaction R07280. No gene is listed for this step.
(5) New starting compound: D-Ribulose 5-phosphate => L-3,4-Dihydroxybutan-2-one 4-phosphate. D-Ribulose 5-phosphate <=> L-3,4-Dihydroxybutan-2-one 4-phosphate + Formate (R07281, EC 4.1.99.12). Catalysed by 3,4-dihydroxy 2-butanone 4-phosphate synthase / GTP cyclohydrolase II: HBN95_01075.
(6) 5-Amino-6-(1-D-ribitylamino)uracil + L-3,4-Dihydroxybutan-2-one 4-phosphate => 6,7-Dimethyl-8-(D-ribityl)lumazine. 5-Amino-6-(1-D-ribitylamino)uracil + L-3,4-Dihydroxybutan-2-one 4-phosphate <=> 6,7-Dimethyl-8-(D-ribityl)lumazine + 2 H2O + Orthophosphate (R04457, EC 2.5.1.78). Catalysed by 6,7-dimethyl-8-ribityllumazine synthase: HBN95_01080.
(7) 6,7-Dimethyl-8-(D-ribityl)lumazine => Riboflavin. 2 6,7-Dimethyl-8-(D-ribityl)lumazine <=> Riboflavin + 5-Amino-6-(1-D-ribitylamino)uracil (R00066, EC 2.5.1.9). Catalysed by riboflavin synthase: HBN95_04405.
(8) Riboflavin => FMN. ATP + Riboflavin <=> ADP + FMN (R00549, EC 2.7.1.26). Catalysed by riboflavin kinase / FMN adenylyltransferase: HBN95_03195.
(9) FMN => FAD. ATP + FMN <=> Diphosphate + FAD (R00161, EC 2.7.7.2). Catalysed by riboflavin kinase / FMN adenylyltransferase: HBN95_03195.

[Further reactions]
  Dimethylallyl phosphate + Reduced FMN => Prenylated FMNH2. Dimethylallyl phosphate + Reduced FMN <=> Prenylated FMNH2 + Orthophosphate (R11225, EC 2.5.1.129). Catalysed by flavin prenyltransferase: HBN95_02925.
  Prenol => Dimethylallyl phosphate. Prenol + ATP <=> Dimethylallyl phosphate + ADP (R12897, EC 2.7.1.-). Catalysed by hydroxyethylthiazole kinase: thiM (HBN95_04450).
